# RNA biosynthesis > transcriptional regulation > transcriptional co-regulator (Pirin)

Organism: Lotus japonicus
Source: MapMan bin assignment (MapMan store resource 543)

Genes assigned to this bin (2):
- lotjagi1g1v0021700
- lotjagi1g1v0554500

Identifier: 15.5.55
Parent bin: RNA biosynthesis > transcriptional regulation
